Organism: Halarcobacter anaerophilus DSM 24636, genome GCF_006459125.1 (Campylobacterota); 5 of 8 orthologous groups of one pathway present.

- CysN, Sulfate adenylyltransferase large subunit (COG2895; EC 2.7.7.4): AANAER_RS14680 (WP_129082843.1, 470 aa)
- CysH, Phosphoadenylyl sulfate (PAPS) reductase (COG0175; EC 1.8.4.8): AANAER_RS14275 (WP_129083016.1, 492 aa), AANAER_RS14670 (WP_129082844.1, 231 aa), AANAER_RS14675 (WP_179951805.1, 303 aa)
- CysI, Sulfite reductase beta subunit (hemoprotein) (COG0155; EC 1.8.1.2): AANAER_RS14685 (WP_129082842.1, 518 aa)
- CysE, Serine acetyltransferase (COG1045; EC 2.3.1.30): AANAER_RS08890 (WP_129080933.1, 254 aa)
- CysK, Cysteine synthase (COG0031; EC 2.5.1.47): AANAER_RS14660 (WP_129082845.1, 308 aa)
Not found in this genome: MET3 (COG2046), CysC (COG0529), CysJ (COG0369)

Pathway or system: Cysteine biosynthesis.
